Pathway: Flagellar assembly - Histophilus somni 2336
KEGG pathway hsm02040
Organism: Histophilus somni 2336 (Prokaryotes > Bacteria > other Gammaproteobacteria > Histophilus)
Genes are placed on KEGG's reference pathway by orthology. The organism may not use every step.
Class: Cellular Processes > Cell motility

[Genes]
- HSM_0081: extracellular solute-binding protein family 3 [K02424]
- HSM_0843: RNA polymerase, sigma 70 subunit, RpoD [K03086]
